One subsystem of EMBL GEMs Mycobacterium iranicum DSM 45541, a genome-scale metabolic model of Mycobacterium iranicum DSM 45541: 5 reactions and 5 genes.
The model file names no subsystems; reactions are grouped by the subsystem or pathway that their identifiers have in BiGG, VMH, KEGG or MetaCyc, so a group may be only a fragment of its pathway.

1. Acetyl CoA C acyltransferase  decanoyl CoA, EC 2.3.1.16
   Acetyl-CoA + Decanoyl CoA ⇌ 3-Oxododecanoyl-CoA + CoA  (cytosol)
   Genes: WP_024444503.1

2. Acetyl CoA C acyltransferase  dodecanoyl CoA
   Acetyl-CoA + Dodecanoyl CoA n C120CoA ⇌ 3-Oxotetradecanoyl-CoA + CoA  (cytosol)
   Genes: WP_024444503.1

3. Acyl CoA dehydrogenase  2 methylbutnoyl CoA, EC 1.3.99.2
   O2 + 2 2-Methylbutanoyl-CoA → 2 H2O + 2 Trans-2-Methylbut-2-enoyl-CoA  (cytosol)
   Genes: WP_024448369.1 or WP_085171621.1

4. Acyl CoA dehydrogenase  decanoyl CoA, EC 1.1.1, 1.3.99.3
   NAD+ + Decanoyl CoA ⇌ Trans-Dec-2-enoyl-CoA + H+ + NADH  (cytosol)
   Genes: ACZ02S_RS07310 or ACZ02S_RS06145

5. Acyl CoA dehydrogenase  dodecanoyl CoA
   NAD+ + Dodecanoyl CoA n C120CoA ⇌ H+ + NADH + Trans Dodec 2 enoyl CoA  (cytosol)
   Genes: ACZ02S_RS07310 or ACZ02S_RS06145

Subsystem: Lipids